Organism: Conexibacter arvalis. Proteins placed by automatic annotation (unreviewed entries).

Sub-pathway: selenocysteinyl-tRNA(Sec) from L-seryl-tRNA(Sec) (bacterial route)
Step 1 of 1: L-seryl-tRNA(Sec) selenium transferase (EC 2.9.1.1). Genes: selA (BDZ31_003866, A0A840IJA3)
  L-seryl-tRNA(Sec) + selenophosphate + H(+) = L-selenocysteinyl-tRNA(Sec) + phosphate [RHEA:22728]

Pathway: selenocysteinyl-tRNA(Sec) biosynthesis (aminoacyl-trna biosynthesis) in Conexibacter arvalis.
